Organism: Oceanibaculum pacificum. Proteins placed by automatic annotation (unreviewed entries).

Member: glucosamine-1-phosphate N-acetyltransferase (EC 2.3.1.157); UDP-N-acetylglucosamine diphosphorylase (EC 2.7.7.23). Genes: glmU (AUP43_06865, A0A154W874)
  alpha-D-glucosamine 1-phosphate + acetyl-CoA = N-acetyl-alpha-D-glucosamine 1-phosphate + CoA + H(+) [RHEA:13725]
  N-acetyl-alpha-D-glucosamine 1-phosphate + UTP + H(+) = UDP-N-acetyl-alpha-D-glucosamine + diphosphate [RHEA:13509]
Member: UDP-3-O-(3-hydroxymyristoyl)glucosamine N-acyltransferase (EC 2.3.1.191). Genes: lpxD (AUP43_10355, A0A154W121)
  a UDP-3-O-[(3R)-3-hydroxyacyl]-alpha-D-glucosamine + a (3R)-hydroxyacyl-[ACP] = a UDP-2-N,3-O-bis[(3R)-3-hydroxyacyl]-alpha-D-glucosamine + holo-[ACP] + H(+) [RHEA:53836]
Member: lipid-A-disaccharide synthase (EC 2.4.1.182). Genes: lpxB (AUP43_10375, A0A154W0P5)
  a lipid X + a UDP-2-N,3-O-bis[(3R)-3-hydroxyacyl]-alpha-D-glucosamine = a lipid A disaccharide + UDP + H(+) [RHEA:67828]

Pathway: LPS lipid A biosynthesis (bacterial outer membrane biogenesis) in Oceanibaculum pacificum.
